Quorum sensing - Pectobacterium araliae
KEGG pathway parl02024
Organism: Pectobacterium araliae (Prokaryotes > Bacteria > Enterobacteria > Pectobacterium)
Genes are placed on KEGG's reference pathway by orthology. The organism may not use every step.
Only part of this genome's gene assignments is listed here.
Class: Cellular Processes > Cellular community - prokaryotes

Quorum sensing (QS) is a regulatory system that allows bacteria to share information about cell density and adjust gene expression accordingly. All QS bacteria produce and release chemical signal molecules called autoinducers (AIs) that increase in concentration as a function of cell density. The most commonly studied AIs belong to one of the following three categories: acylated homoserine lactones, also referred to as AI-1, used by Gram-negative bacteria; peptide signals, used by Gram-positive bacteria; and AI-2, used by both Gram-negative and Gram-positive bacteria. QS can be divided into at least 4 steps: production of AIs by the bacterial cell; release of AIs, either actively or passively, into the surrounding environment; recognition of AIs by specific receptors; and leading to changes in gene regulation once they exceed a threshold concentration. The processes controlled by QS include virulence, competence, conjugation, antibiotic production, motility, sporulation, and biofilm formation.

Interactions and regulation (reference wiring, genes placed by orthology)
* Key: -> activation, -| inhibition, => induced expression, =| repressed expression, --- binding, -+- dissociation, ..> indirect effect, -/- lost interaction, ... state change.
* qseC -> qseB; glrR (phosphorylation)
* qseB => flhD; flhC
* luxS is linked to R-THMF (relation type not given)
* crp => zur

Genes
* ribA (PEC302110_22610): GTP cyclohydrolase II [K01497; EC 3.5.4.25]
* PEC302110_19970: gamma-glutamyl-gamma-aminobutyrate hydrolase family protein [K01658; EC 4.1.3.27]
* PEC302110_03060: pectate lyase [K01728; EC 4.2.2.2]
* PEC302110_21440: pectate lyase [K01728; EC 4.2.2.2]
* livG (PEC302110_38750): branched-chain amino acid transport system ATP-binding protein [K01995]
* livF (PEC302110_38740): branched-chain amino acid transport system ATP-binding protein [K01996]
* livH (PEC302110_38770): branched-chain amino acid transport system permease protein [K01997]
* PEC302110_13980: hypothetical protein [K02031]
* PEC302110_02990: ABC transporter permease [K02034]
* PEC302110_07000: hypothetical protein [K02052]
* flhC (PEC302110_14150): flagellar transcriptional activator FlhC [K02402]
* flhD (PEC302110_14140): flagellar transcriptional activator FlhD [K02403]
* secA (PEC302110_33380): preprotein translocase subunit SecA [K03070; EC 7.4.2.8]
* secB (PEC302110_01090): preprotein translocase subunit SecB [K03071]
* secE (PEC302110_37690): preprotein translocase subunit SecE [K03073]
* secG (PEC302110_06080): preprotein translocase subunit SecG [K03075]
* secY (PEC302110_03710): preprotein translocase subunit SecY [K03076]
* ffh (PEC302110_29560): signal recognition particle subunit SRP54 [K03106; EC 3.6.5.4]
* ftsY (PEC302110_38850): fused signal recognition particle receptor [K03110]
* yajC (PEC302110_10010): preprotein translocase subunit YajC [K03210]
* yidC (PEC302110_41240): YidC/Oxa1 family membrane protein insertase [K03217]
* hfq (PEC302110_04900): host factor-I protein [K03666]
* luxS (PEC302110_29580): S-ribosylhomocysteine lyase [K07173; EC 4.4.1.21]
* qseC (PEC302110_40610): two-component system, OmpR family, sensor histidine kinase QseC [K07645; EC 2.7.13.3]
* qseB (PEC302110_40600): two-component system, OmpR family, response regulator QseB [K07666]
* glrR (PEC302110_28470): two-component system, NtrC family, response regulator GlrR [K07715]
* zur (PEC302110_34270): Fur family transcriptional regulator, zinc uptake regulator [K09823]
* PEC302110_20900: hypothetical protein [K10823]
* crp (PEC302110_03110): CRP/FNR family transcriptional regulator, cyclic AMP receptor protein [K10914]
* ribD (PEC302110_10060): diaminohydroxyphosphoribosylaminopyrimidine deaminase / 5-amino-6-(5-phosphoribosylamino)uracil reductase [K11752; EC 3.5.4.26, 1.1.1.193]
* oppA_2 (PEC302110_19760): oligopeptide ABC transporter substrate-binding protein OppA [K15580]
* oppB (PEC302110_19770): oligopeptide transport system permease protein [K15581]
* oppC (PEC302110_19780): oligopeptide transport system permease protein [K15582]
* oppD (PEC302110_19790): oligopeptide transport system ATP-binding protein [K15583]
* expI (PEC302110_39630): N-acylhomoserine lactone synthase ExpI [K22956; EC 2.3.1.184]
